EMBL GEMs Paenibacillus sanguinis 2301083 DSM 16941, a genome-scale metabolic model of Paenibacillus sanguinis 2301083 DSM 16941: subsystems with one or two reactions
The model file names no subsystems; reactions are grouped by the subsystem or pathway that their identifiers have in BiGG, VMH, KEGG or MetaCyc, so a group may be only a fragment of its pathway.

1. Dehydrogluconokinase, EC 2.7.1.13
   ATP + 2 H+ + 2-Dehydro-D-gluconate => ADP + 6-Phospho-2-dehydro-D-gluconate  (cytosol)
   Genes: WP_085979043.1
2. Phosphogluconate 2 dehydrogenase, EC 1.1.1.43
   NADPH + 6-Phospho-2-dehydro-D-gluconate <=> 6-Phospho-D-gluconate + 2 H+ + NADP+  (cytosol)
   Genes: WP_018753002.1
Subsystem: Glycolysis

1. 5 carboxymethyl 2 hydroxymuconate delta isomerase, EC 5.3.3.10
   5-Carboxymethyl-2-hydroxymuconate => 5-Carboxy-2-oxohept-3-enedioate  (cytosol)
2. 2-hydroxyhepta-2,4-diene-1,7-dioate isomerase
   2-Hydroxyhepta-2-4-dienedioate <=> 2-Oxohept-3-ene-1,7-dioate  (cytosol)
   Genes: WP_026263277.1
Subsystem: Tyrosine metabolism

1. Phosphoacetylglucosamine mutase, EC 5.4.2.3
   N-Acetyl-D-glucosamine 6-phosphate <=> N-Acetyl-D-glucosamine 1-phosphate  (cytosol)
Subsystem: Aminosugars metabolism

1. Acetolactate decarboxylase, EC 4.1.1.5
   (S)-2-Acetolactate + H+ => CO2 + R Acetoin  (cytosol)
Subsystem: Carbohydrate Metabolism

1. [acyl-carrier-protein] phosphodiesterase, EC 3.1.4.14
   Acyl carrier protein + H2O => Apoprotein + H+ + Pantetheine 4'-phosphate  (cytosol)
   Genes: WP_018752475.1
Subsystem: Vitamins & Cofactor Biosynthesis

1. Adenylate kinase (d form)
   DAMP + DATP <=> 2 DADP  (cytosol)
   Genes: WP_018753974.1
2. Sulfate adenylyltransferase, EC 2.7.7.4
   ATP + H+ + Sulfate => Adenosine 5'-phosphosulfate + Diphosphate  (cytosol)
   Genes: WP_026263621.1
Subsystem: Nucleotides

1. Phosphoribosylaminoimidazole carboxylase  ATP dependent
   5-amino-1-(5-phospho-D-ribosyl)imidazole + ATP + CO2 + H2O => 5-amino-1-(5-phospho-D-ribosyl)imidazole-4-carboxylate + ADP + 2 H+ + Phosphate  (cytosol)
   Genes: WP_018753692.1 and WP_018753693.1
Subsystem: Purine metabolism (De novo)

1. D-alanine transaminase, EC 2.6.1.21
   2-Oxoglutarate + D-Alanine <=> D-Glutamate + Pyruvate  (cytosol)
Subsystem: Stickland Reaction

1. Alcohol dehydrogenase  glycerol  NADP, EC 1.1.1.72
   D-Glyceraldehyde + H+ + NADPH => Glycerol + NADP+  (cytosol)
   Genes: WP_018752548.1
2. Dihydroxyacetone kinase, EC 2.7.1.29
   ATP + Dihydroxyacetone => ADP + Dihydroxyacetone phosphate + H+  (cytosol)
   Genes: WP_018751842.1
Subsystem: Glycerolipid metabolism

1. Alcohol dehydrogenase Propanal, EC 1.1.1.202
   H+ + NADH + Propanal <=> NAD+ + 1-Propanol  (cytosol)
Subsystem: 1 2 Propanediol Catabolism

1. L-arginine transport via ABC system, EC 3.6.3.21
   ATP [cytosol] + H2O [cytosol] + L-Arginine [extracellular space] => ADP [cytosol] + L-Arginine [cytosol] + H+ [cytosol] + Phosphate [cytosol]
   Genes: WP_018751058.1 and WP_018752799.1 and WP_018752801.1
Subsystem: ATP-driven transport

1. BC10 new
   2 H+ [cytosol] + 2 Ferricytochrome c-553 [cytosol] + Menaquinol 6 [cytosol] => 4 H+ [extracellular space] + Menaquinone 6 [cytosol] + 2 Ferrocytochrome c-553 [cytosol]
2. FRDO, EC 1.18.1.2
   NADP+ + Reduced ferredoxin <=> H+ + NADPH + Oxidized ferredoxin  (cytosol)
Subsystem: Respiratory chain

1. Betaine-aldehyde dehydrogenase, EC 1.2.1.8
   Betaine aldehyde + H2O + NADP+ => Glycine betaine + 2 H+ + NADPH  (cytosol)
2. CHOLINE-SULFATASE-RXN, EC 3.1.6.6
   H2O + Choline sulfate => Choline + H+ + Sulfate  (cytosol)
   Genes: WP_018751979.1
Subsystem: Alternate Carbon and Nitrogen source, Amines and Polyamines Metabolism

1. Benzyl alcohol dehydrogenase, EC 1.1.1.90
   NAD+ + Benzyl alcohol <=> H+ + NADH + Benzaldehyde  (cytosol)
2. Benzaldehyde dehydrogenase, EC 1.2.1.29
   H2O + NAD+ + Benzaldehyde => 2 H+ + NADH + Benzoate  (cytosol)
Subsystem: Aromatic Compound degradation

1. CCP, EC 1.11.1.5
   2 H+ + Hydrogen peroxide + 2 Ferrocytochrome c-553 => 2 H2O + 2 Ferricytochrome c-553  (cytosol)
Subsystem: ROS Detoxification

1. Cellobiose phosphorylase, EC 2.4.1.20
   Phosphate + Cellobiose <=> D-Glucose 1-phosphate + D-Glucose  (cytosol)
   Genes: WP_018750796.1
2. Endoglucanase (beta-1,4 glc) (extracellular)
   124 H2O + Celluose (n=500 repeating units, beta-1,4 glc) => 125 Cellulose (n=4 repeating units)  (extracellular space)
   Genes: WP_018752583.1
Subsystem: Cellulose Metabolism

1. Choline dehydrogenase, EC 1.1.1.1
   Choline + NAD+ => Betaine aldehyde + H+ + NADH  (cytosol)
   Genes: WP_018750610.1
2. D amino acid oxidase, EC 1.4.3.3
   D-Alanine + H2O + O2 => Hydrogen peroxide + Ammonium + Pyruvate  (cytosol)
   Genes: WP_018752570.1
Subsystem: Other Amino Acid Metabolism

1. Dihydroneopterin aldolase
   Dihydroneopterin => Glycolaldehyde + 2 Amino 4 hydroxy 6 hydroxymethyl 7 8 dihydropteridine  (cytosol)
   Genes: WP_018753562.1
2. Dihydropteroate synthase
   4-Aminobenzoate + 2 Amino 4 hydroxy 6 hydroxymethyl 7 8 dihydropteridine => Dihydropteroate + H2O  (cytosol)
   Genes: WP_018753561.1
Subsystem: Folate biosynthesis

1. DHORD3, EC 1.3.3.1
   (S)-Dihydroorotate + Menaquinone 6 <=> Orotate + Menaquinol 6  (cytosol)
   Genes: WP_026263282.1
Subsystem: UTP/CTP de novo Synthesis

1. GTP cyclohydrolase II
   GTP + 3 H2O => Formate + 2 H+ + Diphosphate + 2 5 Diamino 6 hydroxy 4 5 phosphoribosylamino pyrimidine  (cytosol)
   Genes: WP_018751456.1 or WP_018752288.1
2. Diaminohydroxyphosphoribosylaminopyrimidine deaminase
   H+ + H2O + 2 5 Diamino 6 hydroxy 4 5 phosphoribosylamino pyrimidine => 5-Amino-6-(5'-phosphoribosylamino)uracil + Ammonium  (cytosol)
   Genes: WP_026263459.1
Subsystem: Riboflavin metabolism

1. Flavodoxin : nadp reductase
   2 Flavodoxin reduced + H+ + NADH + 2 NADP+ <=> 2 Flavodoxin semi oxidized + NAD+ + 2 NADPH  (cytosol)
2. Ferredoxin NADPH linked hydrogenase
   2 H2 + NADP+ + Ferredoxin (oxidized form 4:2) <=> 3 H+ + NADPH + Ferredoxin (reduced form 4:2)  (cytosol)
Subsystem: Energy Metabolism

1. Glycine-cleavage complex, EC 1.4.4.2
   Glycine + H+ + Lipoylprotein => CO2 + S Aminomethyldihydrolipoylprotein  (cytosol)
   Genes: WP_018751345.1 and WP_018751346.1
Subsystem: Glycine, serine and threonine metabolism

1. Glycine cleavage complex, EC 2.1.2.10
   5,6,7,8-Tetrahydrofolate + S Aminomethyldihydrolipoylprotein => 5,10-Methylenetetrahydrofolate + Ammonium + Dihydrolipolprotein  (cytosol)
   Genes: WP_018751344.1
Subsystem: One carbon pool by folate

1. 4-aminobutyrate/glutamate antiport
   4-Aminobutanoate [cytosol] + L-Glutamate [extracellular space] <=> L-Glutamate [cytosol] + 4-Aminobutanoate [extracellular space]
Subsystem: Putative Transporters

1. Glutathione peridoxase, EC 1.11.1.9
   2 Reduced glutathione + Hydrogen peroxide => Oxidized glutathione + 2 H2O  (cytosol)
   Genes: WP_018750168.1
Subsystem: Glutathione metabolism

1. Isocitrate transport inout via proton symport
   H+ [extracellular space] + Isocitrate [extracellular space] <=> H+ [cytosol] + Isocitrate [cytosol]
Subsystem: ICIT transport

1. B-ketoacyl synthetase (palmitate, n-C16:0), EC 2.3.1.85
   Acetyl-CoA + 20 H+ + 7 Malonyl-CoA + 14 NADPH => 7 CO2 + 8 CoA + 6 H2O + Hexadecanoate (n-C16:0) + 14 NADP+  (cytosol)
   Genes: WP_018750831.1 and WP_026263315.1
Subsystem: Fatty acid elongation

1. Potassium transport out via proton antiport
   Potassium [cytosol] + H+ [extracellular space] => H+ [cytosol] + Potassium [extracellular space]
   Genes: WP_018752076.1 or WP_018752080.1 or WP_018752081.1 or WP_018752914.1 or WP_018752916.1 or WP_018752918.1
Subsystem: Channel-type facilitator

1. Laminaribiase
   H2O + Laminaribiose => 2 D-Glucose  (cytosol)
   Genes: WP_018751674.1 or WP_018751962.1
2. Laminarinase (extracellular)
   14 H2O + Laminarin (n=30 repeat units, beta -1,3 glc) => 15 Laminaribiose  (extracellular space)
   Genes: WP_018750784.1
Subsystem: Laminarine Metabolism

1. 5,10-methylenetetrahydrofolate reductase (Ferredoxin) Electron bifurcating
   H+ + 5,10-Methylenetetrahydrofolate + 2 NADH + Ferredoxin (oxidized form 4:2) <=> 5-Methyltetrahydrofolate + 2 NAD+ + Ferredoxin (reduced form 4:2)  (cytosol)
Subsystem: Wood Ljungadhl Pathway

1. NAPRTase, EC 2.4.2.11
   H+ + Nicotinate + 5-Phospho-alpha-D-ribose 1-diphosphate => Nicotinate D-ribonucleotide + Diphosphate  (cytosol)
   Genes: WP_018751306.1
Subsystem: Nicotinate and nicotinamide metabolism

1. Nucleoside diphosphate kinase  ATPIDP, EC 2.7.4.6
   ATP + IDP => ADP + ITP  (cytosol)
   Genes: WP_018751407.1
Subsystem: Purine metabolism

1. Nucleoside-triphosphatase (ATP), EC 3.6.4.9
   ATP + H2O => ADP + H+ + Phosphate  (cytosol)
   Genes: WP_018751567.1 or WP_018752758.1 or WP_018753550.1
2. ATP maintenance requirement, EC 3.6.1.15, 3.6.1.3, 3.6.1.5
   ATP + H2O => ADP + H+ + Phosphate  (cytosol)
   Genes: none (spontaneous)
Subsystem: Biomass and maintenance functions

1. NTRARz
   Nitrate + Reduced thioredoxin => H2O + Nitrite + Oxidized thioredoxin  (cytosol)
   Genes: WP_018753049.1
Subsystem: Nitrite metabolism

1. 2-oxoglutarate synthase (rev), EC 1.2.7.3
   2-Oxoglutarate + CoA + H+ + Oxidized ferredoxin => CO2 + Succinyl-CoA + Reduced ferredoxin  (cytosol)
   Genes: WP_018752415.1 and WP_018752416.1
2. Pyruvate dehydrogenase (dihydrolipoamide dehydrogenase) reversible, EC 1.8.1.4
   NAD+ + Dihydrolipoamide => H+ + NADH + Lipoamide  (cytosol)
   Genes: WP_018752821.1
Subsystem: TCA cycle

1. Oxalate decarboxylase, EC 4.1.1.2
   H+ + Oxalate => CO2 + Formate  (cytosol)
   Genes: WP_018753108.1
Subsystem: Photorespiration/Glyoxylate Degredation

1. Phenylacetic acid transport via outer membrane porin
   Phenylacetic acid [extracellular space] <=> Phenylacetic acid [periplasm]
   Genes: WP_018750544.1
Subsystem: Aromatic Acid Breakdown

1. Pyruvate dehydrogenase (lipoamide), EC 1.2.4.1
   H+ + Pyruvate + Lipoamide => CO2 + S-Acetyldihydrolipoamide  (cytosol)
2. Pyruvate dehydrogenase (dihydrolipoamide) reversible, EC 2.3.1.12
   CoA + S-Acetyldihydrolipoamide <=> Acetyl-CoA + Dihydrolipoamide  (cytosol)
Subsystem: Gluconeogenesis

1. Polyphosphate kinase
   ATP + Diphosphate => ADP + Inorganic triphosphate  (cytosol)
   Genes: WP_018753144.1
Subsystem: Respiration

1. Pullulane hydrolysis by alpha-1,6 pullulanase and ?
   399 H2O + Pullulan (n=1200 repeat units, alpha-1,4 and alph-1,6 bounds) => 400 Maltotriose  (extracellular space)
   Genes: WP_083930059.1
Subsystem: Starch metabolism

1. Raffinose hydrolyzing enzyme, EC 3.2.1.26
   H2O + Raffinose => D-Fructose + Melibiose  (cytosol)
   Genes: WP_018750572.1 or WP_018752721.1
Subsystem: Raffinose Metabolism

1. Raffinose hydrolase, EC 3.2.1.26
   H2O + Raffinose => D-Fructose + Melibiose  (periplasm)
   Genes: WP_018752721.1
Subsystem: Alternate Carbon source

1. Ribitol transport in via proton symporter
   H+ [extracellular space] + Ribitol [extracellular space] => H+ [cytosol] + Ribitol [cytosol]
2. Ribitol dehydrogenase, EC 1.1.1.56
   NAD+ + Ribitol <=> H+ + NADH + D-Ribulose  (cytosol)
Subsystem: Pentose and glucuronate interconversions

1. D sorbitol transport in via proton symport
   H+ [extracellular space] + D-Sorbitol [extracellular space] => H+ [cytosol] + D-Sorbitol [cytosol]
Subsystem: Secondary transporters

1. Sucrose phosphate synthase, EC 2.4.1.14
   D-Fructose 6-phosphate + UDPglucose => H+ + Sucrose 6-phosphate + UDP  (cytosol)
   Genes: WP_018750508.1
Subsystem: Glycogen and sucrose metabolism

1. Succinyl-coA reductase (NADPH), EC 1.2.1.76
   H+ + NADPH + Succinyl-CoA <=> CoA + NADP+ + Succinic semialdehyde  (cytosol)
   Genes: WP_018751193.1
Subsystem: Oxidoreduction of electron transfer metabolites

1. Sulfite reductase  NADPH2, EC 1.8.1.2
   4 H+ + 3 NADPH + Sulfite => 3 H2O + Hydrogen sulfide + 3 NADP+  (cytosol)
   Genes: WP_018753836.1
Subsystem: Phosphate and sulfur

1. DTDP-4-dehydrorhamnose reductase, EC 1.1.1.133
   DTDP-L-rhamnose + NADP+ <=> DTDP-4-dehydro-6-deoxy-L-mannose + H+ + NADPH  (cytosol)
   Genes: WP_026263615.1
Subsystem: Lipopolysaccharide biosynthesis

1. Hydrogen peroxide reductase (thioredoxin), EC 1.11.1.16
   Hydrogen peroxide + Reduced thioredoxin => 2 H2O + Oxidized thioredoxin  (cytosol)
   Genes: (WP_018751280.1 and WP_018753049.1) or (WP_018752121.1 and WP_018753486.1) or (WP_018752213.1 and WP_018753486.1) or (WP_018753049.1 and WP_026263643.1)
Subsystem: Cofactor and Prosthetic Group Metabolism

1. Thiaminase, EC 3.5.99.2
   H2O + Thiamin => 4-Amino-5-hydroxymethyl-2-methylpyrimidine + 4-Methyl-5-(2-hydroxyethyl)-thiazole + H+  (cytosol)
   Genes: WP_018751391.1
Subsystem: Thiamine metabolism

1. Tryptophan transaminase, EC 2.6.1.27
   2-Oxoglutarate + L-Tryptophan <=> L-Glutamate + Indolepyruvate  (cytosol)
   Genes: WP_018751105.1 or WP_018752093.1 or WP_018753067.1 or WP_040677193.1
Subsystem: Tryptophan metabolism

1. UDP-N-acetyl-D-glucosamine 2-epimerase (Hydrolysis), EC 5.1.3.7
   H2O + UDP-N-acetyl-D-glucosamine => N-Acetyl-D-mannosamine + H+ + UDP  (cytosol)
   Genes: WP_018750034.1 or WP_018752264.1
Subsystem: Aminosugar metabolism